L-alanine degradation via dehydrogenase pathway in Rhodocytophaga rosea

Class: Amino-acid degradation. Proteins placed by automatic annotation (unreviewed entries).

Sub-pathway: NH(3) and pyruvate from L-alanine
Step 1 of 1: alanine dehydrogenase (EC 1.4.1.1). Genes: ald (GXP67_17080, A0A6C0GKN7)
  L-alanine + NAD(+) + H2O = pyruvate + NH4(+) + NADH + H(+) [RHEA:18405]
